Lipid IV(A) biosynthesis in Pectinatus cerevisiiphilus

Class: Glycolipid biosynthesis. Proteins placed by automatic annotation (unreviewed entries).

Sub-pathway: lipid IV(A) from (3R)-3-hydroxytetradecanoyl-[acyl-carrier-protein] and UDP-N-acetyl-alpha-D-glucosamine
Step 1 of 6: acyl-[acyl-carrier-protein]--UDP-N-acetylglucosamine O-acyltransferase (EC 2.3.1.129). Genes: lpxA (EDC37_10489, A0A4R3KBN8)
  a (3R)-hydroxyacyl-[ACP] + UDP-N-acetyl-alpha-D-glucosamine = a UDP-3-O-[(3R)-3-hydroxyacyl]-N-acetyl-alpha-D-glucosamine + holo-[ACP] [RHEA:67812]
Step 2 of 6: UDP-3-O-acyl-N-acetylglucosamine deacetylase (EC 3.5.1.108). Genes: lpxC (EDC37_10491, A0A4R3KC59)
  a UDP-3-O-[(3R)-3-hydroxyacyl]-N-acetyl-alpha-D-glucosamine + H2O = a UDP-3-O-[(3R)-3-hydroxyacyl]-alpha-D-glucosamine + acetate [RHEA:67816]
Step 6 of 6: tetraacyldisaccharide 4'-kinase (EC 2.7.1.130). Genes: lpxK (EDC37_10485, A0A4R3KC09)
  a lipid A disaccharide + ATP = a lipid IVA + ADP + H(+) [RHEA:67840]
